Organism: Trifolium pratense
Source: MapMan bin assignment (PLAZA 5.0)

Genes assigned to this bin (1):
- TPR.G6101

MapMan bin: RNA biosynthesis > RNA polymerase II-dependent transcription > transcription initiation > TFIIh basal transcription factor complex > CAK kinase module > cyclin component
Identifier: 15.3.3.5.2.1
Parent bin: RNA biosynthesis > RNA polymerase II-dependent transcription > transcription initiation > TFIIh basal transcription factor complex > CAK kinase module
